MapMan bin: Protein biosynthesis > cytosolic ribosome > large subunit (LSU) > LSU proteome component > RPL18 component
Species: Arabidopsis thaliana
Database: MapMan bin assignment (Mercator4 X4, Ensembl Plants 39)
Identifier: 17.1.1.1.18
Parent bin: Protein biosynthesis > cytosolic ribosome > large subunit (LSU) > LSU proteome component

Genes assigned to this bin (3):
- AT2G47570 (60S ribosomal protein L18)
- AT5G27850 (Ribosomal protein L18e/L15 superfamily protein)
- RPL18 (ribosomal protein L18)
